A KEGG organism pathway
Organism: Paenibacillus xylanexedens (Prokaryotes > Bacteria > Bacilli > Paenibacillus)
The steps and any description are KEGG's general ones. This genome's genes are matched to them by orthology.

Reaction sequence 1
(1) D-Galacturonate <=> D-Tagaturonate (R01983, EC 5.3.1.12). Catalysed by glucuronate isomerase: BS614_01065.
(2) D-Tagaturonate => D-Altronate. D-Altronate + NAD+ <=> D-Tagaturonate + NADH + H+ (R02555, EC 1.1.1.58). Catalysed by tagaturonate reductase: BS614_14655.
(3) D-Altronate => 2-Dehydro-3-deoxy-D-gluconate. D-Altronate <=> 2-Dehydro-3-deoxy-D-gluconate + H2O (R01540, EC 4.2.1.7). Catalysed by altronate hydrolase: BS614_14660.
(4) 2-Dehydro-3-deoxy-D-gluconate <=> 2-Dehydro-3-deoxy-6-phospho-D-gluconate. ATP + 2-Dehydro-3-deoxy-D-gluconate <=> ADP + 2-Dehydro-3-deoxy-6-phospho-D-gluconate (R01541, EC 2.7.1.45). Catalysed by 2-dehydro-3-deoxygluconokinase: BS614_26880.
(5) 2-Dehydro-3-deoxy-6-phospho-D-gluconate <=> Pyruvate + D-Glyceraldehyde 3-phosphate. 2-Dehydro-3-deoxy-6-phospho-D-gluconate <=> D-Glyceraldehyde 3-phosphate + Pyruvate (R05605, EC 4.1.2.14). Catalysed by 2-dehydro-3-deoxyphosphogluconate aldolase / (4S)-4-hydroxy-2-oxoglutarate aldolase: BS614_26875, BS614_29295.

Further reactions
UDP-glucose <=> UDP-glucuronate. UDP-glucose + H2O + 2 NAD+ <=> UDP-glucuronate + 2 NADH + 2 H+ (R00286, EC 1.1.1.22). Catalysed by UDPglucose 6-dehydrogenase: BS614_10360.
Xylitol <=> D-Xylulose. Xylitol + NAD+ <=> D-Xylulose + NADH + H+ (R01896, EC 1.1.1.14). Catalysed by L-iditol 2-dehydrogenase: BS614_20430, BS614_21625.
D-Xylulose <=> D-Xylulose 5-phosphate. ATP + D-Xylulose <=> ADP + D-Xylulose 5-phosphate (R01639, EC 2.7.1.17). Catalysed by xylulokinase: BS614_29320.
D-Glucose 1-phosphate => UDP-glucose. UTP + D-Glucose 1-phosphate <=> Diphosphate + UDP-glucose (R00289, EC 2.7.7.9). Catalysed by UTP--glucose-1-phosphate uridylyltransferase: BS614_10300, BS614_17430, BS614_30515.
D-Glucuronate <=> D-Fructuronate (R01482, EC 5.3.1.12). Catalysed by glucuronate isomerase: BS614_01065.
D-Mannonate <=> 2-Dehydro-3-deoxy-D-gluconate. D-Mannonate <=> 2-Dehydro-3-deoxy-D-gluconate + H2O (R05606, EC 4.2.1.8). Catalysed by mannonate dehydratase: BS614_20465.
L-Xylulose <=> L-Xylulose 1-phosphate. ATP + L-Xylulose <=> ADP + L-Xylulose 1-phosphate (R01902, EC 2.7.1.5). Catalysed by rhamnulokinase: BS614_16325, BS614_20625.
L-Xylulose 1-phosphate <=> Glycerone phosphate + Glycolaldehyde (R01785, EC 4.1.2.19). Catalysed by rhamnulose-1-phosphate aldolase: BS614_10645.
D-Xylonate <=> 2-Dehydro-3-deoxy-D-xylonate. D-Xylonate <=> 2-Dehydro-3-deoxy-D-xylonate + H2O (R02429, EC 4.2.1.82). Catalysed by xylonate dehydratase: BS614_19575.
2-Dehydro-3-deoxy-D-xylonate => 2,5-Dioxopentanoate. 2-Dehydro-3-deoxy-D-xylonate <=> 2,5-Dioxopentanoate + H2O (R09186, EC 4.2.1.141). Catalysed by 2-dehydro-3-deoxy-D-arabinonate dehydratase: BS614_19565.
2,5-Dioxopentanoate => 2-Oxoglutarate. 2,5-Dioxopentanoate + NAD+ + H2O <=> 2-Oxoglutarate + NADH + H+ (R11768, EC 1.2.1.-). Catalysed by alpha-ketoglutaric semialdehyde dehydrogenase: BS614_19570.
D-Xylose <=> D-Xylulose (R01432, EC 5.3.1.5). Catalysed by xylose isomerase: BS614_29325.
Pectate => 4-(4-Deoxy-alpha-D-gluc-4-enuronosyl)-D-galacturonate. Pectate <=> 4-(4-Deoxy-alpha-D-gluc-4-enuronosyl)-D-galacturonate + Pectate (R02361, EC 4.2.2.2). Catalysed by pectate lyase: BS614_01590; pectate lyase C: BS614_08300.
5-Dehydro-4-deoxy-D-glucuronate <=> (4S)-4,6-Dihydroxy-2,5-dioxohexanoate (R04383, EC 5.3.1.17). Catalysed by 4-deoxy-L-threo-5-hexosulose-uronate ketol-isomerase: BS614_29385.
4-Deoxy-L-threo-hex-4-enopyranuronate <=> 5-Dehydro-4-deoxy-D-glucuronate (R13196, EC 4.2.99.25). Catalysed by unsaturated pyranuronate lyase: BS614_13405.
2-Dehydro-3-deoxy-D-gluconate <=> (4S)-4,6-Dihydroxy-2,5-dioxohexanoate. 2-Dehydro-3-deoxy-D-gluconate + NAD+ <=> (4S)-4,6-Dihydroxy-2,5-dioxohexanoate + NADH + H+ (R01542, EC 1.1.1.127). Catalysed by 2-dehydro-3-deoxy-D-gluconate 5-dehydrogenase: BS614_29375.
D-Ribulose 5-phosphate <=> D-Xylulose 5-phosphate (R01529, EC 5.1.3.1). Catalysed by ribulose-phosphate 3-epimerase: BS614_23645.
D-Arabinose <=> D-Ribulose (R01577, EC 5.3.1.3). Catalysed by L-fucose/D-arabinose isomerase: BS614_20630.
D-Ribulose 1-phosphate <=> Glycerone phosphate + Glycolaldehyde (R12696, EC 4.1.2.17). Catalysed by L-fuculose-phosphate aldolase: BS614_20620.
L-Arabinose <=> L-Ribulose (R01761, EC 5.3.1.4). Catalysed by L-arabinose isomerase: BS614_02560.
L-Ribulose 5-phosphate <=> D-Xylulose 5-phosphate (R05850, EC 5.1.3.4). Catalysed by L-ribulose-5-phosphate 4-epimerase: araD (BS614_02565).

Compounds on the reference map, across all species
Pyruvate; 2-Oxoglutarate; UDP-glucose; D-Glucose 1-phosphate; Glycerone phosphate; Glycerol; UDP-glucuronate; D-Xylose; D-Glucuronate; D-Ribulose 5-phosphate; 2-Dehydro-3-deoxy-D-gluconate; D-Arabinose; D-Xylulose 5-phosphate; L-Arabinose; Glycolaldehyde; D-Ribulose; D-Xylulose; L-Xylulose; D-Galacturonate; Xylitol; 2,5-Dioxopentanoate; Pectate; Ribitol; D-Lyxose; D-Xylonate; L-Ribulose; D-Mannonate; L-Arabitol; D-Tagaturonate; 3-Dehydro-L-gulonate; Pectin; CDP-ribitol; L-Gulonate; D-Altronate; D-Fructuronate; D-Ribitol 5-phosphate; L-Ribulose 5-phosphate; L-Lyxose; D-Arabitol; D-Xylonolactone; Digalacturonate; L-Glyceraldehyde; D-Xylono-1,4-lactone; beta-D-Glucuronoside; L-Xylulose 5-phosphate; 2-Dehydro-3-deoxy-D-xylonate; 5-Dehydro-4-deoxy-D-glucuronate; (4S)-4,6-Dihydroxy-2,5-dioxohexanoate; (4R,5S)-4,5,6-Trihydroxy-2,3-dioxohexanoate; D-Glucuronate 1-phosphate; L-Xylonate; L-Lyxonate; 4-(4-Deoxy-alpha-D-gluc-4-enuronosyl)-D-galacturonate; L-Xylulose 1-phosphate; 3-Dehydro-L-gulonate 6-phosphate; L-Galactonate; 2-Dehydro-3-deoxy-L-galactonate; D-Ribulose 1-phosphate; 4-Deoxy-L-threo-hex-4-enopyranuronate

The pathway described above: Pentose and glucuronate interconversions - Paenibacillus xylanexedens
KEGG pathway pxl00040
Class: Metabolism > Carbohydrate metabolism

Modules complete in this genome
Galacturonate degradation, bacteria, galacturonate => pyruvate + glyceraldehyde-3P (M00631)

Related pathways
Glycolysis / Gluconeogenesis; Citrate cycle (TCA cycle); Pentose phosphate pathway; Galactose metabolism; Ascorbate and aldarate metabolism; Starch and sucrose metabolism; Amino sugar and nucleotide sugar metabolism; Glycerolipid metabolism; Inositol phosphate metabolism; Riboflavin metabolism
